Organism: Texcoconibacillus texcoconensis. Proteins placed by automatic annotation (unreviewed entries).

Member: coproporphyrinogen III oxidase (coproporphyrin-forming) (EC 1.3.3.15). Genes: HNQ41_001393 (A0A840QPC1)
  coproporphyrinogen III + 3 O2 = coproporphyrin III + 3 H2O2 [RHEA:43436]
Member: coproporphyrin ferrochelatase (EC 4.99.1.9). Genes: cpfC (HNQ41_001394, A0A840QPC5)
  Fe-coproporphyrin III + 2 H(+) = coproporphyrin III + Fe(2+) [RHEA:49572]

Pathway: protoheme biosynthesis (porphyrin-containing compound metabolism) in Texcoconibacillus texcoconensis.
